Riboflavin/FAD biosynthesis in Methylomarinovum caldicuralii IT-9

Genome GCF_033126985.1 (Gammaproteobacteria); 7 of 12 orthologous groups present.

- ribA, GTP cyclohydrolase II (COG0807; EC 3.5.4.25): MCIT9_RS06490 (WP_317706587.1, 202 aa), MCIT9_RS07190 (WP_317704241.1, 366 aa)
- RibD1, Diaminohydroxyphosphoribosylaminopyrimidine deaminase (COG0117; EC 3.5.4.26): MCIT9_RS07180 (WP_317704239.1, 363 aa)
- RibD2, 5-amino-6-(5-phosphoribosylamino)uracil reductase (COG1985; EC 1.1.1.193): MCIT9_RS03225 (WP_317705987.1, 276 aa), MCIT9_RS07180 (WP_317704239.1, 363 aa)
- RibB, 3,4-dihydroxy-2-butanone 4-phosphate synthase (COG0108; EC 4.1.99.12): MCIT9_RS07190 (WP_317704241.1, 366 aa)
- RibE, 6,7-dimethyl-8-ribityllumazine synthase (COG0054; EC 2.5.1.78): MCIT9_RS07195 (WP_317704242.1, 159 aa)
- RibC, Riboflavin synthase (COG0307; EC 2.5.1.9): MCIT9_RS07185 (WP_317704240.1, 215 aa)
- RibF1, FAD synthase (COG0196; EC 2.7.7.2): MCIT9_RS09310 (WP_317704619.1, 316 aa)
Not found in this genome: gch3 (COG2429), ArfB (COG1402), RibCA (COG1731), RifK (COG1339), RibL (COG0615)
